MapMan bin: RNA biosynthesis > transcriptional regulation > GRF-GIF transcription factor complex > cofactor component GIF
Species: Glycine max
Database: MapMan bin assignment (PLAZA 5.0)
Identifier: 15.5.50.2
Parent bin: RNA biosynthesis > transcriptional regulation > GRF-GIF transcription factor complex

Genes assigned to this bin (8):
- LOC100812917 (GRF1-interacting factor 1-like)
- LOC100787707 (GRF1-interacting factor 1)
- LOC100809843 (GRF1-interacting factor 1)
- LOC100820433 (GRF1-interacting factor 3)
- LOC100804074 (GRF1-interacting factor 3)
- LOC100794665 (GRF1-interacting factor 3)
- LOC100775507 (GRF1-interacting factor 2)
- LOC100801134 (GRF1-interacting factor 1)
